evm_27.TU.AmTr_v1.0_scaffold00158.8 targets
Amborella trichopoda, PlantRegMap

Method: promoter scan with the factor's binding motif, no further support

Genes with the motif in their promoter (342):
evm_27.TU.AmTr_v1.0_scaffold00001.122, evm_27.TU.AmTr_v1.0_scaffold00001.187, evm_27.TU.AmTr_v1.0_scaffold00001.201, evm_27.TU.AmTr_v1.0_scaffold00001.405, evm_27.TU.AmTr_v1.0_scaffold00001.418, evm_27.TU.AmTr_v1.0_scaffold00001.438, evm_27.TU.AmTr_v1.0_scaffold00001.441, evm_27.TU.AmTr_v1.0_scaffold00001.483, evm_27.TU.AmTr_v1.0_scaffold00001.510, evm_27.TU.AmTr_v1.0_scaffold00001.59, evm_27.TU.AmTr_v1.0_scaffold00001.80, evm_27.TU.AmTr_v1.0_scaffold00002.224, evm_27.TU.AmTr_v1.0_scaffold00002.249, evm_27.TU.AmTr_v1.0_scaffold00002.277, evm_27.TU.AmTr_v1.0_scaffold00002.388, evm_27.TU.AmTr_v1.0_scaffold00002.422, evm_27.TU.AmTr_v1.0_scaffold00002.457, evm_27.TU.AmTr_v1.0_scaffold00002.492, evm_27.TU.AmTr_v1.0_scaffold00002.512, evm_27.TU.AmTr_v1.0_scaffold00002.54, evm_27.TU.AmTr_v1.0_scaffold00003.101, evm_27.TU.AmTr_v1.0_scaffold00003.171, evm_27.TU.AmTr_v1.0_scaffold00003.205, evm_27.TU.AmTr_v1.0_scaffold00003.259, evm_27.TU.AmTr_v1.0_scaffold00003.300,
evm_27.TU.AmTr_v1.0_scaffold00003.57, evm_27.TU.AmTr_v1.0_scaffold00004.176, evm_27.TU.AmTr_v1.0_scaffold00004.21, evm_27.TU.AmTr_v1.0_scaffold00004.238, evm_27.TU.AmTr_v1.0_scaffold00004.29, evm_27.TU.AmTr_v1.0_scaffold00004.33, evm_27.TU.AmTr_v1.0_scaffold00004.45, evm_27.TU.AmTr_v1.0_scaffold00006.77, evm_27.TU.AmTr_v1.0_scaffold00007.123, evm_27.TU.AmTr_v1.0_scaffold00007.201, evm_27.TU.AmTr_v1.0_scaffold00007.326, evm_27.TU.AmTr_v1.0_scaffold00007.340, evm_27.TU.AmTr_v1.0_scaffold00007.362, evm_27.TU.AmTr_v1.0_scaffold00007.392, evm_27.TU.AmTr_v1.0_scaffold00008.190, evm_27.TU.AmTr_v1.0_scaffold00008.196, evm_27.TU.AmTr_v1.0_scaffold00008.40, evm_27.TU.AmTr_v1.0_scaffold00009.113, evm_27.TU.AmTr_v1.0_scaffold00009.167, evm_27.TU.AmTr_v1.0_scaffold00009.311, evm_27.TU.AmTr_v1.0_scaffold00009.363, evm_27.TU.AmTr_v1.0_scaffold00009.428, evm_27.TU.AmTr_v1.0_scaffold00009.6, evm_27.TU.AmTr_v1.0_scaffold00009.96, evm_27.TU.AmTr_v1.0_scaffold00009.99,
evm_27.TU.AmTr_v1.0_scaffold00010.141, evm_27.TU.AmTr_v1.0_scaffold00010.197, evm_27.TU.AmTr_v1.0_scaffold00010.220, evm_27.TU.AmTr_v1.0_scaffold00010.221, evm_27.TU.AmTr_v1.0_scaffold00010.293, evm_27.TU.AmTr_v1.0_scaffold00010.361, evm_27.TU.AmTr_v1.0_scaffold00010.369, evm_27.TU.AmTr_v1.0_scaffold00010.518, evm_27.TU.AmTr_v1.0_scaffold00010.85, evm_27.TU.AmTr_v1.0_scaffold00011.184, evm_27.TU.AmTr_v1.0_scaffold00012.133, evm_27.TU.AmTr_v1.0_scaffold00012.220, evm_27.TU.AmTr_v1.0_scaffold00012.264, evm_27.TU.AmTr_v1.0_scaffold00012.292, evm_27.TU.AmTr_v1.0_scaffold00012.293, evm_27.TU.AmTr_v1.0_scaffold00012.94, evm_27.TU.AmTr_v1.0_scaffold00013.122, evm_27.TU.AmTr_v1.0_scaffold00013.240, evm_27.TU.AmTr_v1.0_scaffold00013.244, evm_27.TU.AmTr_v1.0_scaffold00013.245, evm_27.TU.AmTr_v1.0_scaffold00015.105, evm_27.TU.AmTr_v1.0_scaffold00015.84, evm_27.TU.AmTr_v1.0_scaffold00015.86, evm_27.TU.AmTr_v1.0_scaffold00016.139, evm_27.TU.AmTr_v1.0_scaffold00016.163,
evm_27.TU.AmTr_v1.0_scaffold00016.191, evm_27.TU.AmTr_v1.0_scaffold00016.228, evm_27.TU.AmTr_v1.0_scaffold00016.250, evm_27.TU.AmTr_v1.0_scaffold00017.103, evm_27.TU.AmTr_v1.0_scaffold00017.114, evm_27.TU.AmTr_v1.0_scaffold00017.142, evm_27.TU.AmTr_v1.0_scaffold00017.146, evm_27.TU.AmTr_v1.0_scaffold00017.283, evm_27.TU.AmTr_v1.0_scaffold00017.33, evm_27.TU.AmTr_v1.0_scaffold00017.49, evm_27.TU.AmTr_v1.0_scaffold00017.89, evm_27.TU.AmTr_v1.0_scaffold00018.17, evm_27.TU.AmTr_v1.0_scaffold00018.43, evm_27.TU.AmTr_v1.0_scaffold00019.221, evm_27.TU.AmTr_v1.0_scaffold00019.226, evm_27.TU.AmTr_v1.0_scaffold00019.283, evm_27.TU.AmTr_v1.0_scaffold00019.285, evm_27.TU.AmTr_v1.0_scaffold00019.330, evm_27.TU.AmTr_v1.0_scaffold00019.332, evm_27.TU.AmTr_v1.0_scaffold00019.339, evm_27.TU.AmTr_v1.0_scaffold00019.360, evm_27.TU.AmTr_v1.0_scaffold00019.7, evm_27.TU.AmTr_v1.0_scaffold00019.96, evm_27.TU.AmTr_v1.0_scaffold00020.103, evm_27.TU.AmTr_v1.0_scaffold00020.119,
evm_27.TU.AmTr_v1.0_scaffold00020.45, evm_27.TU.AmTr_v1.0_scaffold00020.82, evm_27.TU.AmTr_v1.0_scaffold00021.161, evm_27.TU.AmTr_v1.0_scaffold00021.216, evm_27.TU.AmTr_v1.0_scaffold00021.293, evm_27.TU.AmTr_v1.0_scaffold00021.80, evm_27.TU.AmTr_v1.0_scaffold00021.91, evm_27.TU.AmTr_v1.0_scaffold00022.109, evm_27.TU.AmTr_v1.0_scaffold00022.115, evm_27.TU.AmTr_v1.0_scaffold00022.176, evm_27.TU.AmTr_v1.0_scaffold00022.193, evm_27.TU.AmTr_v1.0_scaffold00022.194, evm_27.TU.AmTr_v1.0_scaffold00023.20, evm_27.TU.AmTr_v1.0_scaffold00023.247, evm_27.TU.AmTr_v1.0_scaffold00023.49, evm_27.TU.AmTr_v1.0_scaffold00024.10, evm_27.TU.AmTr_v1.0_scaffold00024.208, evm_27.TU.AmTr_v1.0_scaffold00024.6, evm_27.TU.AmTr_v1.0_scaffold00024.89, evm_27.TU.AmTr_v1.0_scaffold00025.135, evm_27.TU.AmTr_v1.0_scaffold00025.21, evm_27.TU.AmTr_v1.0_scaffold00025.293, evm_27.TU.AmTr_v1.0_scaffold00025.335, evm_27.TU.AmTr_v1.0_scaffold00025.410, evm_27.TU.AmTr_v1.0_scaffold00026.80,
evm_27.TU.AmTr_v1.0_scaffold00027.108, evm_27.TU.AmTr_v1.0_scaffold00028.111, evm_27.TU.AmTr_v1.0_scaffold00028.117, evm_27.TU.AmTr_v1.0_scaffold00029.165, evm_27.TU.AmTr_v1.0_scaffold00029.184, evm_27.TU.AmTr_v1.0_scaffold00029.222, evm_27.TU.AmTr_v1.0_scaffold00029.335, evm_27.TU.AmTr_v1.0_scaffold00029.434, evm_27.TU.AmTr_v1.0_scaffold00029.47, evm_27.TU.AmTr_v1.0_scaffold00030.111, evm_27.TU.AmTr_v1.0_scaffold00030.127, evm_27.TU.AmTr_v1.0_scaffold00030.135, evm_27.TU.AmTr_v1.0_scaffold00030.48, evm_27.TU.AmTr_v1.0_scaffold00032.192, evm_27.TU.AmTr_v1.0_scaffold00032.28, evm_27.TU.AmTr_v1.0_scaffold00032.69, evm_27.TU.AmTr_v1.0_scaffold00033.124, evm_27.TU.AmTr_v1.0_scaffold00033.242, evm_27.TU.AmTr_v1.0_scaffold00033.3, evm_27.TU.AmTr_v1.0_scaffold00033.34, evm_27.TU.AmTr_v1.0_scaffold00033.92, evm_27.TU.AmTr_v1.0_scaffold00035.40, evm_27.TU.AmTr_v1.0_scaffold00036.147, evm_27.TU.AmTr_v1.0_scaffold00037.107, evm_27.TU.AmTr_v1.0_scaffold00037.78,
evm_27.TU.AmTr_v1.0_scaffold00037.95, evm_27.TU.AmTr_v1.0_scaffold00039.180, evm_27.TU.AmTr_v1.0_scaffold00040.119, evm_27.TU.AmTr_v1.0_scaffold00040.159, evm_27.TU.AmTr_v1.0_scaffold00040.194, evm_27.TU.AmTr_v1.0_scaffold00040.40, evm_27.TU.AmTr_v1.0_scaffold00041.179, evm_27.TU.AmTr_v1.0_scaffold00041.188, evm_27.TU.AmTr_v1.0_scaffold00041.56, evm_27.TU.AmTr_v1.0_scaffold00042.56, evm_27.TU.AmTr_v1.0_scaffold00042.7, evm_27.TU.AmTr_v1.0_scaffold00043.15, evm_27.TU.AmTr_v1.0_scaffold00043.19, evm_27.TU.AmTr_v1.0_scaffold00044.170, evm_27.TU.AmTr_v1.0_scaffold00044.191, evm_27.TU.AmTr_v1.0_scaffold00045.117, evm_27.TU.AmTr_v1.0_scaffold00045.141, evm_27.TU.AmTr_v1.0_scaffold00045.168, evm_27.TU.AmTr_v1.0_scaffold00045.28, evm_27.TU.AmTr_v1.0_scaffold00045.325, evm_27.TU.AmTr_v1.0_scaffold00046.131, evm_27.TU.AmTr_v1.0_scaffold00046.142, evm_27.TU.AmTr_v1.0_scaffold00046.63, evm_27.TU.AmTr_v1.0_scaffold00046.83, evm_27.TU.AmTr_v1.0_scaffold00047.5,
evm_27.TU.AmTr_v1.0_scaffold00048.158, evm_27.TU.AmTr_v1.0_scaffold00048.8, evm_27.TU.AmTr_v1.0_scaffold00049.101, evm_27.TU.AmTr_v1.0_scaffold00049.160, evm_27.TU.AmTr_v1.0_scaffold00050.28, evm_27.TU.AmTr_v1.0_scaffold00050.45, evm_27.TU.AmTr_v1.0_scaffold00052.45, evm_27.TU.AmTr_v1.0_scaffold00053.138, evm_27.TU.AmTr_v1.0_scaffold00055.105, evm_27.TU.AmTr_v1.0_scaffold00055.154, evm_27.TU.AmTr_v1.0_scaffold00056.152, evm_27.TU.AmTr_v1.0_scaffold00056.166, evm_27.TU.AmTr_v1.0_scaffold00056.169, evm_27.TU.AmTr_v1.0_scaffold00056.205, evm_27.TU.AmTr_v1.0_scaffold00057.106, evm_27.TU.AmTr_v1.0_scaffold00057.139, evm_27.TU.AmTr_v1.0_scaffold00057.204, evm_27.TU.AmTr_v1.0_scaffold00057.213, evm_27.TU.AmTr_v1.0_scaffold00057.216, evm_27.TU.AmTr_v1.0_scaffold00059.181, evm_27.TU.AmTr_v1.0_scaffold00059.183, evm_27.TU.AmTr_v1.0_scaffold00059.256, evm_27.TU.AmTr_v1.0_scaffold00059.64, evm_27.TU.AmTr_v1.0_scaffold00060.48, evm_27.TU.AmTr_v1.0_scaffold00060.90,
evm_27.TU.AmTr_v1.0_scaffold00060.98, evm_27.TU.AmTr_v1.0_scaffold00061.156, evm_27.TU.AmTr_v1.0_scaffold00061.159, evm_27.TU.AmTr_v1.0_scaffold00061.34, evm_27.TU.AmTr_v1.0_scaffold00061.58, evm_27.TU.AmTr_v1.0_scaffold00062.165, evm_27.TU.AmTr_v1.0_scaffold00062.41, evm_27.TU.AmTr_v1.0_scaffold00063.26, evm_27.TU.AmTr_v1.0_scaffold00063.3, evm_27.TU.AmTr_v1.0_scaffold00065.116, evm_27.TU.AmTr_v1.0_scaffold00065.131, evm_27.TU.AmTr_v1.0_scaffold00065.71, evm_27.TU.AmTr_v1.0_scaffold00065.9, evm_27.TU.AmTr_v1.0_scaffold00066.82, evm_27.TU.AmTr_v1.0_scaffold00067.142, evm_27.TU.AmTr_v1.0_scaffold00067.164, evm_27.TU.AmTr_v1.0_scaffold00067.166, evm_27.TU.AmTr_v1.0_scaffold00069.106, evm_27.TU.AmTr_v1.0_scaffold00069.156, evm_27.TU.AmTr_v1.0_scaffold00069.204, evm_27.TU.AmTr_v1.0_scaffold00069.220, evm_27.TU.AmTr_v1.0_scaffold00070.54, evm_27.TU.AmTr_v1.0_scaffold00070.58, evm_27.TU.AmTr_v1.0_scaffold00071.27, evm_27.TU.AmTr_v1.0_scaffold00071.95,
evm_27.TU.AmTr_v1.0_scaffold00072.1, evm_27.TU.AmTr_v1.0_scaffold00072.133, evm_27.TU.AmTr_v1.0_scaffold00072.56, evm_27.TU.AmTr_v1.0_scaffold00072.71, evm_27.TU.AmTr_v1.0_scaffold00073.29, evm_27.TU.AmTr_v1.0_scaffold00074.26, evm_27.TU.AmTr_v1.0_scaffold00074.9, evm_27.TU.AmTr_v1.0_scaffold00075.27, evm_27.TU.AmTr_v1.0_scaffold00076.22, evm_27.TU.AmTr_v1.0_scaffold00077.170, evm_27.TU.AmTr_v1.0_scaffold00078.45, evm_27.TU.AmTr_v1.0_scaffold00078.53, evm_27.TU.AmTr_v1.0_scaffold00079.49, evm_27.TU.AmTr_v1.0_scaffold00079.55, evm_27.TU.AmTr_v1.0_scaffold00080.47, evm_27.TU.AmTr_v1.0_scaffold00081.26, evm_27.TU.AmTr_v1.0_scaffold00082.7, evm_27.TU.AmTr_v1.0_scaffold00083.40, evm_27.TU.AmTr_v1.0_scaffold00083.49, evm_27.TU.AmTr_v1.0_scaffold00088.106, evm_27.TU.AmTr_v1.0_scaffold00088.122, evm_27.TU.AmTr_v1.0_scaffold00088.67, evm_27.TU.AmTr_v1.0_scaffold00089.19, evm_27.TU.AmTr_v1.0_scaffold00090.8, evm_27.TU.AmTr_v1.0_scaffold00091.10,
evm_27.TU.AmTr_v1.0_scaffold00091.30, evm_27.TU.AmTr_v1.0_scaffold00092.138, evm_27.TU.AmTr_v1.0_scaffold00092.28, evm_27.TU.AmTr_v1.0_scaffold00092.29, evm_27.TU.AmTr_v1.0_scaffold00092.67, evm_27.TU.AmTr_v1.0_scaffold00092.77, evm_27.TU.AmTr_v1.0_scaffold00092.93, evm_27.TU.AmTr_v1.0_scaffold00093.29, evm_27.TU.AmTr_v1.0_scaffold00093.56, evm_27.TU.AmTr_v1.0_scaffold00095.50, evm_27.TU.AmTr_v1.0_scaffold00095.56, evm_27.TU.AmTr_v1.0_scaffold00095.88, evm_27.TU.AmTr_v1.0_scaffold00096.34, evm_27.TU.AmTr_v1.0_scaffold00097.53, evm_27.TU.AmTr_v1.0_scaffold00098.15, evm_27.TU.AmTr_v1.0_scaffold00099.163, evm_27.TU.AmTr_v1.0_scaffold00100.15, evm_27.TU.AmTr_v1.0_scaffold00102.27, evm_27.TU.AmTr_v1.0_scaffold00103.115, evm_27.TU.AmTr_v1.0_scaffold00105.44, evm_27.TU.AmTr_v1.0_scaffold00107.46, evm_27.TU.AmTr_v1.0_scaffold00107.47, evm_27.TU.AmTr_v1.0_scaffold00108.22, evm_27.TU.AmTr_v1.0_scaffold00109.52, evm_27.TU.AmTr_v1.0_scaffold00109.53,
evm_27.TU.AmTr_v1.0_scaffold00110.14, evm_27.TU.AmTr_v1.0_scaffold00112.3, evm_27.TU.AmTr_v1.0_scaffold00112.4, evm_27.TU.AmTr_v1.0_scaffold00113.15, evm_27.TU.AmTr_v1.0_scaffold00117.51, evm_27.TU.AmTr_v1.0_scaffold00119.33, evm_27.TU.AmTr_v1.0_scaffold00119.71, evm_27.TU.AmTr_v1.0_scaffold00119.78, evm_27.TU.AmTr_v1.0_scaffold00120.53, evm_27.TU.AmTr_v1.0_scaffold00121.18, evm_27.TU.AmTr_v1.0_scaffold00122.71, evm_27.TU.AmTr_v1.0_scaffold00123.3, evm_27.TU.AmTr_v1.0_scaffold00129.64, evm_27.TU.AmTr_v1.0_scaffold00131.21, evm_27.TU.AmTr_v1.0_scaffold00132.22, evm_27.TU.AmTr_v1.0_scaffold00134.17, evm_27.TU.AmTr_v1.0_scaffold00136.22, evm_27.TU.AmTr_v1.0_scaffold00136.5, evm_27.TU.AmTr_v1.0_scaffold00137.47, evm_27.TU.AmTr_v1.0_scaffold00137.63, evm_27.TU.AmTr_v1.0_scaffold00138.16, evm_27.TU.AmTr_v1.0_scaffold00141.16, evm_27.TU.AmTr_v1.0_scaffold00141.20, evm_27.TU.AmTr_v1.0_scaffold00144.18, evm_27.TU.AmTr_v1.0_scaffold00144.36,
evm_27.TU.AmTr_v1.0_scaffold00144.59, evm_27.TU.AmTr_v1.0_scaffold00145.18, evm_27.TU.AmTr_v1.0_scaffold00145.38, evm_27.TU.AmTr_v1.0_scaffold00145.8, evm_27.TU.AmTr_v1.0_scaffold00146.16, evm_27.TU.AmTr_v1.0_scaffold00147.23, evm_27.TU.AmTr_v1.0_scaffold00147.30, evm_27.TU.AmTr_v1.0_scaffold00148.36, evm_27.TU.AmTr_v1.0_scaffold00150.30, evm_27.TU.AmTr_v1.0_scaffold00151.27, evm_27.TU.AmTr_v1.0_scaffold00151.28, evm_27.TU.AmTr_v1.0_scaffold00152.16, evm_27.TU.AmTr_v1.0_scaffold00156.18, evm_27.TU.AmTr_v1.0_scaffold00156.23, evm_27.TU.AmTr_v1.0_scaffold00158.10, evm_27.TU.AmTr_v1.0_scaffold00166.2, evm_27.TU.AmTr_v1.0_scaffold00168.13, evm_27.TU.AmTr_v1.0_scaffold00169.25, evm_27.TU.AmTr_v1.0_scaffold00169.27, evm_27.TU.AmTr_v1.0_scaffold00171.36, evm_27.TU.AmTr_v1.0_scaffold00174.19, evm_27.TU.AmTr_v1.0_scaffold00175.37, evm_27.TU.AmTr_v1.0_scaffold00176.17, evm_27.TU.AmTr_v1.0_scaffold00177.4, evm_27.TU.AmTr_v1.0_scaffold00178.10,
evm_27.TU.AmTr_v1.0_scaffold00178.6, evm_27.TU.AmTr_v1.0_scaffold00180.31, evm_27.TU.AmTr_v1.0_scaffold00180.9, evm_27.TU.AmTr_v1.0_scaffold00190.1, evm_27.TU.AmTr_v1.0_scaffold00199.9, evm_27.TU.AmTr_v1.0_scaffold00209.1, evm_27.TU.AmTr_v1.0_scaffold00211.4, evm_27.TU.AmTr_v1.0_scaffold00218.3, evm_27.TU.AmTr_v1.0_scaffold00223.3, evm_27.TU.AmTr_v1.0_scaffold00226.13, evm_27.TU.AmTr_v1.0_scaffold00235.3, evm_27.TU.AmTr_v1.0_scaffold00278.2, evm_27.TU.AmTr_v1.0_scaffold00316.1, evm_27.TU.AmTr_v1.0_scaffold00387.1, evm_27.TU.AmTr_v1.0_scaffold00453.1, evm_27.TU.AmTr_v1.0_scaffold01248.1, evm_27.TU.AmTr_v1.0_scaffold04606.1
